# Coenzyme metabolism > phylloquinone biosynthesis

Organism: Vaccinium macrocarpon
Source: MapMan bin assignment (PLAZA 5.0)

Coenzyme metabolism > phylloquinone biosynthesis > salvage phytyl-diphosphate biosynthesis (1):
vmacro11968

Coenzyme metabolism > phylloquinone biosynthesis > isochorismate synthase (ICS) (1):
vmacro17511

Coenzyme metabolism > phylloquinone biosynthesis > multifunctional phylloquinone biosynthesis protein (PHYLLO) (1):
vmacro10455

Coenzyme metabolism > phylloquinone biosynthesis > 2-succinylbenzoate:CoA ligase (MenE) (2):
- vmacro03383
- vmacro03453

Coenzyme metabolism > phylloquinone biosynthesis > 1,4-dihydroxy-2-naphthoyl-CoA synthase (MenB/DHNS) (1):
- vmacro16234

Coenzyme metabolism > phylloquinone biosynthesis > 1,4-dihydroxy-2-naphthoyl-CoA thioesterase (MenH/DHNAT) (1):
- vmacro08017

Coenzyme metabolism > phylloquinone biosynthesis > 1,4-dihydroxy-2-naphtoate-phytyltransferase (MenA/ABC4) (1):
vmacro01839

Coenzyme metabolism > phylloquinone biosynthesis > 2-phytyl-1,4-naphthoquinone methyltransferase (MenG) (2):
vmacro11161, vmacro01149

Identifier: 7.14
Parent bin: Coenzyme metabolism
Child terms with annotated genes: Coenzyme metabolism > phylloquinone biosynthesis > salvage phytyl-diphosphate biosynthesis (1); Coenzyme metabolism > phylloquinone biosynthesis > isochorismate synthase (ICS) (1); Coenzyme metabolism > phylloquinone biosynthesis > multifunctional phylloquinone biosynthesis protein (PHYLLO) (1); Coenzyme metabolism > phylloquinone biosynthesis > 2-succinylbenzoate:CoA ligase (MenE) (2); Coenzyme metabolism > phylloquinone biosynthesis > 1,4-dihydroxy-2-naphthoyl-CoA synthase (MenB/DHNS) (1); Coenzyme metabolism > phylloquinone biosynthesis > 1,4-dihydroxy-2-naphthoyl-CoA thioesterase (MenH/DHNAT) (1); Coenzyme metabolism > phylloquinone biosynthesis > 1,4-dihydroxy-2-naphtoate-phytyltransferase (MenA/ABC4) (1); Coenzyme metabolism > phylloquinone biosynthesis > 2-phytyl-1,4-naphthoquinone methyltransferase (MenG) (2)
